MapMan bin: Protein modification > phosphorylation > TKL protein kinase superfamily > protein kinase (LRR-XIV)
Species: Tripterygium wilfordii
Database: MapMan bin assignment (PLAZA 5.0)
Identifier: 18.4.1.14
Parent bin: Protein modification > phosphorylation > TKL protein kinase superfamily

Genes assigned to this bin (3):
- TWI12G1072
- TWI31G0113
- TWI79G0619
